Organism: Marchantia polymorpha
Source: MapMan bin assignment (MapMan store resource 538)

Genes assigned to this bin (1):
- mapoly0051s0014

MapMan bin: Solute transport > carrier-mediated transport > maltose transporter (MEX)
Identifier: 24.2.14
Parent bin: Solute transport > carrier-mediated transport
